L-histidine degradation into L-glutamate in Streptomyces resistomycificus

Class: Amino-acid degradation. Proteins placed by automatic annotation (unreviewed entries).

Sub-pathway: N-formimidoyl-L-glutamate from L-histidine
Step 1 of 3: histidine ammonia-lyase (EC 4.3.1.3). Genes: hutH (ADK37_25805, A0A0L8L3D2)
  L-histidine = trans-urocanate + NH4(+) [RHEA:21232]
Step 2 of 3: urocanate hydratase (EC 4.2.1.49). Genes: hutU (ADK37_15745, A0A0L8LAZ7)
  4-imidazolone-5-propanoate = trans-urocanate + H2O [RHEA:13101]
Step 3 of 3: imidazolonepropionase (EC 3.5.2.7). Genes: hutI (ADK37_15760, A0A0L8LAY5)
  4-imidazolone-5-propanoate + H2O = N-formimidoyl-L-glutamate [RHEA:23660]
